# Peptidoglycan biosynthesis - Gimesia panareensis
KEGG pathway gpn00550
Organism: Gimesia panareensis (Prokaryotes > Bacteria > Planctomycetota > Gimesia)
The steps and any description are KEGG's general ones. This genome's genes are matched to them by orthology.
Class: Metabolism > Glycan biosynthesis and metabolism

Reactions:
- UDP-N-acetyl-alpha-D-glucosamine => UDP-N-acetyl-3-(1-carboxyvinyl)-D-glucosamine. Phosphoenolpyruvate + UDP-N-acetyl-alpha-D-glucosamine <=> UDP-N-acetyl-3-(1-carboxyvinyl)-D-glucosamine + Orthophosphate (R00660, EC 2.5.1.7). Catalysed by UDP-N-acetylglucosamine 1-carboxyvinyltransferase: murA (Pan110_33980).
- UDP-N-acetyl-3-(1-carboxyvinyl)-D-glucosamine => UDP-N-acetylmuramate. UDP-N-acetylmuramate + NAD+ <=> UDP-N-acetyl-3-(1-carboxyvinyl)-D-glucosamine + NADH + H+ (R03191, EC 1.3.1.98). Catalysed by UDP-N-acetylmuramate dehydrogenase: murB (Pan110_43250).
- UDP-N-acetylmuramate => UDP-N-acetylmuramoyl-L-alanine. ATP + UDP-N-acetylmuramate + L-Alanine <=> ADP + Orthophosphate + UDP-N-acetylmuramoyl-L-alanine (R03193, EC 6.3.2.8). Catalysed by UDP-N-acetylmuramate--alanine ligase: murC (Pan110_43260).
- UDP-N-acetylmuramoyl-L-alanine => UDP-N-acetylmuramoyl-L-alanyl-D-glutamate. ATP + UDP-N-acetylmuramoyl-L-alanine + D-Glutamate <=> ADP + Orthophosphate + UDP-N-acetylmuramoyl-L-alanyl-D-glutamate (R02783, EC 6.3.2.9). Catalysed by UDP-N-acetylmuramoylalanine--D-glutamate ligase: murD (Pan110_29170).
- UDP-N-acetylmuramoyl-L-alanyl-gamma-D-glutamyl-L-lysine + D-Alanyl-D-alanine => UDPMurNAc(oyl-L-Ala-D-gamma-Glu-L-Lys-D-Ala-D-Ala). ATP + UDP-N-acetylmuramoyl-L-alanyl-gamma-D-glutamyl-L-lysine + D-Alanyl-D-alanine <=> ADP + Orthophosphate + UDPMurNAc(oyl-L-Ala-D-gamma-Glu-L-Lys-D-Ala-D-Ala) (R04573, EC 6.3.2.10). Catalysed by UDP-N-acetylmuramoyl-tripeptide--D-alanyl-D-alanine ligase: murF (Pan110_23840).
- UDPMurNAc(oyl-L-Ala-D-gamma-Glu-L-Lys-D-Ala-D-Ala) + di-trans,poly-cis-Undecaprenyl phosphate => MurAc(oyl-L-Ala-D-gamma-Glu-L-Lys-D-Ala-D-Ala)-diphospho-undecaprenol. UDPMurNAc(oyl-L-Ala-D-gamma-Glu-L-Lys-D-Ala-D-Ala) + di-trans,poly-cis-Undecaprenyl phosphate <=> UMP + MurAc(oyl-L-Ala-D-gamma-Glu-L-Lys-D-Ala-D-Ala)-diphospho-undecaprenol (R05629, EC 2.7.8.13). Catalysed by phospho-N-acetylmuramoyl-pentapeptide-transferase: mraY (Pan110_23850).
- MurAc(oyl-L-Ala-D-gamma-Glu-L-Lys-D-Ala-D-Ala)-diphospho-undecaprenol => Undecaprenyl-diphospho-N-acetylmuramoyl-(N-acetylglucosamine)-L-alanyl-gamma-D-glutamyl-L-lysyl-D-alanyl-D-alanine. MurAc(oyl-L-Ala-D-gamma-Glu-L-Lys-D-Ala-D-Ala)-diphospho-undecaprenol + UDP-N-acetyl-alpha-D-glucosamine <=> Undecaprenyl-diphospho-N-acetylmuramoyl-(N-acetylglucosamine)-L-alanyl-gamma-D-glutamyl-L-lysyl-D-alanyl-D-alanine + UDP (R05662, EC 2.4.1.227). Catalysed by UDP-N-acetylglucosamine--N-acetylmuramyl-(pentapeptide) pyrophosphoryl-undecaprenol N-acetylglucosamine transferase: murG (Pan110_23870).
- UDP-N-acetylmuramoyl-L-alanyl-D-glutamate => UDP-N-acetylmuramoyl-L-alanyl-gamma-D-glutamyl-meso-2,6-diaminopimelate. ATP + UDP-N-acetylmuramoyl-L-alanyl-D-glutamate + meso-2,6-Diaminoheptanedioate <=> ADP + Orthophosphate + UDP-N-acetylmuramoyl-L-alanyl-gamma-D-glutamyl-meso-2,6-diaminopimelate (R02788, EC 6.3.2.13). Catalysed by UDP-N-acetylmuramoyl-L-alanyl-D-glutamate--2,6-diaminopimelate ligase: murE (Pan110_23830).
- UDP-N-acetylmuramoyl-L-alanyl-gamma-D-glutamyl-meso-2,6-diaminopimelate + D-Alanyl-D-alanine => UDP-N-acetylmuramoyl-L-alanyl-D-glutamyl-6-carboxy-L-lysyl-D-alanyl-D-alanine. ATP + UDP-N-acetylmuramoyl-L-alanyl-gamma-D-glutamyl-meso-2,6-diaminopimelate + D-Alanyl-D-alanine <=> ADP + Orthophosphate + UDP-N-acetylmuramoyl-L-alanyl-D-glutamyl-6-carboxy-L-lysyl-D-alanyl-D-alanine (R04617, EC 6.3.2.10). Catalysed by UDP-N-acetylmuramoyl-tripeptide--D-alanyl-D-alanine ligase: murF.
- UDP-N-acetylmuramoyl-L-alanyl-D-glutamyl-6-carboxy-L-lysyl-D-alanyl-D-alanine + di-trans,poly-cis-Undecaprenyl phosphate => Undecaprenyl-diphospho-N-acetylmuramoyl-L-alanyl-D-glutamyl-meso-2,6-diaminopimeloyl-D-alanyl-D-alanine. UDP-N-acetylmuramoyl-L-alanyl-D-glutamyl-6-carboxy-L-lysyl-D-alanyl-D-alanine + di-trans,poly-cis-Undecaprenyl phosphate <=> UMP + Undecaprenyl-diphospho-N-acetylmuramoyl-L-alanyl-D-glutamyl-meso-2,6-diaminopimeloyl-D-alanyl-D-alanine (R05630, EC 2.7.8.13). Catalysed by phospho-N-acetylmuramoyl-pentapeptide-transferase: mraY.
- Undecaprenyl-diphospho-N-acetylmuramoyl-L-alanyl-D-glutamyl-meso-2,6-diaminopimeloyl-D-alanyl-D-alanine => Undecaprenyl-diphospho-N-acetylmuramoyl-(N-acetylglucosamine)-L-alanyl-D-glutamyl-meso-2,6-diaminopimeloyl-D-alanyl-D-alanine. Undecaprenyl-diphospho-N-acetylmuramoyl-L-alanyl-D-glutamyl-meso-2,6-diaminopimeloyl-D-alanyl-D-alanine + UDP-N-acetyl-alpha-D-glucosamine <=> Undecaprenyl-diphospho-N-acetylmuramoyl-(N-acetylglucosamine)-L-alanyl-D-glutamyl-meso-2,6-diaminopimeloyl-D-alanyl-D-alanine + UDP (R05032, EC 2.4.1.227). Catalysed by UDP-N-acetylglucosamine--N-acetylmuramyl-(pentapeptide) pyrophosphoryl-undecaprenol N-acetylglucosamine transferase: murG.
- UDP-N-acetyl-3-(1-carboxyvinyl)-D-glucosamine => UDP-N-acetylmuramate. UDP-N-acetylmuramate + NADP+ <=> UDP-N-acetyl-3-(1-carboxyvinyl)-D-glucosamine + NADPH + H+ (R03192, EC 1.3.1.98). Catalysed by UDP-N-acetylmuramate dehydrogenase: murB.
- D-Alanine <=> D-Alanyl-D-alanine. ATP + 2 D-Alanine <=> ADP + Orthophosphate + D-Alanyl-D-alanine (R01150, EC 6.3.2.4). Catalysed by D-alanine-D-alanine ligase: ddl (Pan110_01460).
- di-trans,poly-cis-Undecaprenol => di-trans,poly-cis-Undecaprenyl phosphate. ATP + di-trans,poly-cis-Undecaprenol <=> ADP + di-trans,poly-cis-Undecaprenyl phosphate (R05626, EC 2.7.1.66). Catalysed by undecaprenol kinase: Pan110_02360, Pan110_55610.
- trans,trans-Farnesyl diphosphate => di-trans,poly-cis-Undecaprenyl diphosphate. trans,trans-Farnesyl diphosphate + 8 Isopentenyl diphosphate <=> di-trans,poly-cis-Undecaprenyl diphosphate + 8 Diphosphate (R06447, EC 2.5.1.31). Catalysed by undecaprenyl diphosphate synthase: Pan110_45450.
- di-trans,poly-cis-Undecaprenyl diphosphate => di-trans,poly-cis-Undecaprenyl phosphate. di-trans,poly-cis-Undecaprenyl diphosphate + H2O <=> di-trans,poly-cis-Undecaprenyl phosphate + Orthophosphate (R05627, EC 3.6.1.27). Catalysed by undecaprenyl-diphosphatase: uppP (Pan110_34170).

Other genes on the map:
- ftsI (Pan110_20530): Peptidoglycan D,D-transpeptidase FtsI [K03587; EC 3.4.16.4]
- ftsW (Pan110_23860): peptidoglycan glycosyltransferase [K03588; EC 2.4.99.28]
- pbpB (Pan110_05920): Penicillin-binding protein 2B [K05515; EC 3.4.16.4]
- mrdB (Pan110_33930): peptidoglycan glycosyltransferase [K05837; EC 2.4.99.28]
- gnl_6 (Pan110_44450): Gluconolactonase precursor [K21469; EC 3.4.16.4]
